EIF5A hypusination in Raphidocelis subcapitata

Class: Protein modification. Proteins placed by automatic annotation (unreviewed entries).

Member: deoxyhypusine monooxygenase (EC 1.14.99.29). Genes: Rsub_03981 (A0A2V0P392)
  [eIF5A protein]-deoxyhypusine + AH2 + O2 = [eIF5A protein]-hypusine + A + H2O [RHEA:14101]
